Pathway: Butanoate metabolism - Agromyces archimandritae
KEGG pathway aarc00650
Organism: Agromyces archimandritae (Prokaryotes > Bacteria > Actinomycetota > Agromyces)
Genes are placed on KEGG's reference pathway by orthology. The organism may not use every step.
Class: Metabolism > Carbohydrate metabolism

## GABA (gamma-Aminobutyrate) shunt (module M00027, complete in this genome)
(1) L-Glutamate => 4-Aminobutanoate. L-Glutamate <=> 4-Aminobutanoate + CO2 (R00261, EC 4.1.1.15). Catalysed by glutamate decarboxylase: G127AT_08100.
(2) 4-Aminobutanoate <=> Succinate semialdehyde. 4-Aminobutanoate + 2-Oxoglutarate <=> Succinate semialdehyde + L-Glutamate (R01648, EC 2.6.1.19). Catalysed by 4-aminobutyrate aminotransferase / (S)-3-amino-2-methylpropionate transaminase / 5-aminovalerate transaminase: gabT (G127AT_02555), G127AT_03710.
(3) Succinate semialdehyde => Succinate. Succinate semialdehyde + NAD+ + H2O <=> Succinate + NADH + H+ (R00713, EC 1.2.1.16). Catalysed by succinate-semialdehyde dehydrogenase / glutarate-semialdehyde dehydrogenase: G127AT_10065, G127AT_10195, G127AT_13405. Alternatively: Succinate semialdehyde + NADP+ + H2O <=> Succinate + NADPH + H+ (R00714, EC 1.2.1.16, 1.2.1.79). Catalysed by succinate-semialdehyde dehydrogenase / glutarate-semialdehyde dehydrogenase: G127AT_10065, G127AT_10195, G127AT_13405.

## Further reactions
* Acetyl-CoA <=> Acetoacetyl-CoA. 2 Acetyl-CoA <=> CoA + Acetoacetyl-CoA (R00238, EC 2.3.1.9). Catalysed by acetyl-CoA C-acetyltransferase: G127AT_02490, G127AT_07410, G127AT_10740.
* Acetoacetate <=> (R)-3-Hydroxybutanoate. (R)-3-Hydroxybutanoate + NAD+ <=> Acetoacetate + NADH + H+ (R01361, EC 1.1.1.30). Catalysed by 3-hydroxybutyrate dehydrogenase: G127AT_02450.
* Acetoacetate <=> Acetoacetyl-CoA. Succinyl-CoA + Acetoacetate <=> Succinate + Acetoacetyl-CoA (R00410, EC 2.8.3.5). Catalysed by 3-oxoacid CoA-transferase subunit A: G127AT_02440; 3-oxoacid CoA-transferase subunit B: G127AT_02435.
* Succinate <=> Fumarate. Quinone + Succinate <=> Hydroquinone + Fumarate (R02164, EC 1.3.5.1). Catalysed by succinate dehydrogenase flavoprotein subunit: G127AT_03595; succinate dehydrogenase iron-sulfur subunit: G127AT_03600; succinate dehydrogenase cytochrome b subunit: sdhC (G127AT_03585); succinate dehydrogenase membrane anchor subunit: G127AT_03590.
* Pyruvate => (S)-2-Acetolactate. (S)-2-Acetolactate + CO2 <=> 2 Pyruvate (R00226, EC 2.2.1.6). Catalysed by acetolactate synthase I/II/III large subunit: G127AT_13890; acetolactate synthase I/III small subunit: ilvN (G127AT_13895).
* Butanal => Butanoyl-CoA. Butanal + CoA + NAD+ <=> Butanoyl-CoA + NADH + H+ (R01172, EC 1.2.1.10). Catalysed by acetaldehyde dehydrogenase: G127AT_05525.
* Crotonoyl-CoA <=> (S)-3-Hydroxybutanoyl-CoA. (S)-3-Hydroxybutanoyl-CoA <=> Crotonoyl-CoA + H2O (R03026, EC 4.2.1.150, 4.2.1.17). Catalysed by short-chain-enoyl-CoA hydratase: G127AT_13345, G127AT_05950; 3-hydroxyacyl-CoA dehydrogenase / enoyl-CoA hydratase / 3-hydroxybutyryl-CoA epimerase: G127AT_10745.
* (S)-3-Hydroxybutanoyl-CoA <=> Acetoacetyl-CoA. (S)-3-Hydroxybutanoyl-CoA + NAD+ <=> Acetoacetyl-CoA + NADH + H+ (R01975, EC 1.1.1.35). Catalysed by 3-hydroxyacyl-CoA dehydrogenase: G127AT_06120; 3-hydroxyacyl-CoA dehydrogenase / enoyl-CoA hydratase / 3-hydroxybutyryl-CoA epimerase: G127AT_10745.
* (S)-3-Hydroxybutanoyl-CoA <=> Acetoacetyl-CoA. (S)-3-Hydroxybutanoyl-CoA + NADP+ <=> Acetoacetyl-CoA + NADPH + H+ (R01976, EC 1.1.1.157). Catalysed by 3-hydroxybutyryl-CoA dehydrogenase: G127AT_05945.
* (S)-3-Hydroxybutanoyl-CoA <=> (R)-3-Hydroxybutanoyl-CoA (R03276, EC 5.1.2.3). Catalysed by 3-hydroxyacyl-CoA dehydrogenase / enoyl-CoA hydratase / 3-hydroxybutyryl-CoA epimerase: G127AT_10745.

## Modules complete in this genome
* GABA (gamma-Aminobutyrate) shunt (M00027)
